Pyruvate metabolism - Metamycoplasma arthritidis
KEGG pathway mat00620
Organism: Metamycoplasma arthritidis (Prokaryotes > Bacteria > Mycoplasmatota > Metamycoplasma)
Derived from the reference map by orthology, which does not show that the pathway is active here.
Class: Metabolism > Carbohydrate metabolism

## Reactions
* Acetyl phosphate <=> Acetate. ATP + Acetate <=> ADP + Acetyl phosphate (R00315, EC 2.7.2.1). Catalysed by acetate kinase: ackA (MARTH_orf686).
* Phosphoenolpyruvate => Pyruvate. ATP + Pyruvate <=> ADP + Phosphoenolpyruvate (R00200, EC 2.7.1.40). Catalysed by pyruvate kinase: pyk (MARTH_orf034).
* Phosphoenolpyruvate => Pyruvate. Nucleoside triphosphate + Pyruvate <=> NDP + Phosphoenolpyruvate (R02320, EC 2.7.1.40). Catalysed by pyruvate kinase: pyk.
* (S)-Lactate <=> Pyruvate. (S)-Lactate + NAD+ <=> Pyruvate + NADH + H+ (R00703, EC 1.1.1.27). Catalysed by L-lactate dehydrogenase: ldh (MARTH_orf109).
* Ethanol <=> Acetaldehyde. Ethanol + NAD+ <=> Acetaldehyde + NADH + H+ (R00754, EC 1.1.1.1). Catalysed by alcohol dehydrogenase, propanol-preferring: adhA (MARTH_orf738).
